2754695.3 (emmamglass/ProbioticsAndWomensHealth): Citrate cycle (TCA cycle)
Organism: Microvirga mediterraneensis
13 reactions and 20 genes.
The model file names no subsystems; reactions are grouped by the subsystem or pathway that their identifiers have in BiGG, VMH, KEGG or MetaCyc, so a group may be only a fragment of its pathway.
The model names genes by KEGG entries, such as moc:BB934_14045. These are probably homologs, not this organism's own genes.

reaction | equation | compartment | EC | gene rule | PMID
Malate Dehydrogenase (Nad) | L-Malate + NAD <-> NADH + Oxaloacetate + H+ | cytosol | 1.1.1.299, 1.1.1.37 | moc:BB934_14045 | -
Citrate Synthase | H2O + Acetyl-CoA + Oxaloacetate -> CoA + H+ + Citrate | cytosol | 2.3.3.1, 2.3.3.16, 2.3.3.3 | moc:BB934_05595 or moc:BB934_05590 or moc:BB934_27220 | -
Aconitate Hydratase | Citrate <-> H2O + cis-Aconitate | cytosol | 4.2.1.3, 4.2.1.4 | moc:BB934_12995 or hyf:DTO96_101282 | -
Aconitate Hydratase, Cytoplasmic, Putative / Citrate Hydro-Lyase/Aconitase, Putative | cis-Aconitate + H2O <-> Isocitrate | cytosol | 4.2.1.3 | moc:BB934_12995 or hyf:DTO96_101282 | -
Isocitrate:Nadp+ Oxidoreductase | NADP + Isocitrate <-> NADPH + H+ + Oxalosuccinate | cytosol | 1.1.1.42 | miv:C4E04_13305 | -
IDH (ambiguous) | Oxalosuccinate + H+ -> CO2 + 2-Oxoglutarate | cytosol | 1.1.1.42, 4.1.1.- | miv:C4E04_13305 | -
2-Oxoglutarate Dehydrogenase E1 Component, Putative / Oxoglutarate Decarboxylase, Putative / Alpha-Ketoglutaric Dehydrogenase, Putative | 2-Oxoglutarate + TPP + H+ -> 3-Carboxy-1-hydroxypropyl-ThPP + CO2 | cytosol | 1.2.4.2 | moc:BB934_14060 | -
2-oxoglutarate dehydrogenase E1 component, putative / oxoglutarate decarboxylase, putative / alpha-ketoglutaric dehydrogenase, putative | 3-Carboxy-1-hydroxypropyl-ThPP + Enzyme N6-(lipoyl)lysine <-> S-Succinyldihydrolipoamide-E + TPP | cytosol | 1.2.4.2 | moc:BB934_14060 | -
2-oxoacid dehydrogenase family protein | Succinyl-CoA + Dihydrolipoamide-E <-> S-Succinyldihydrolipoamide-E + CoA | cytosol | 2.3.1.61 | moc:BB934_14070 | -
Isocitrate dehydrogenase (NAD+) | NAD + Isocitrate -> NADH + CO2 + 2-Oxoglutarate | cytosol | 1.1.1.286, 1.1.1.41 | met:M446_0777 | -
Fumarate Hydratase | L-Malate <-> H2O + Fumarate | cytosol | 4.2.1.2 | moc:BB934_19260 | -
Complex_II | Succinate + Q <-> Fumarate + QH2 | cytosol | 1.3.5.1 | caba:SBC2_75270 or lhk:LHK_02418 or moc:BB934_14015 or moc:BB934_14020 or moc:BB934_14005 or moc:BB934_14010 or awo:Awo_c11800 | -
Succinate Thiokinase | ATP + CoA + Succinate <-> ADP + Phosphate + Succinyl-CoA | cytosol | 6.2.1.5 | moc:BB934_14055 or moc:BB934_14050 | -

Genes: moc:BB934_12995, hyf:DTO96_101282, moc:BB934_14060, moc:BB934_05595, moc:BB934_05590, moc:BB934_27220, moc:BB934_14045, moc:BB934_14070, moc:BB934_19260, caba:SBC2_75270, lhk:LHK_02418, moc:BB934_14015, moc:BB934_14020, moc:BB934_14005, moc:BB934_14010, awo:Awo_c11800, moc:BB934_14055, moc:BB934_14050, miv:C4E04_13305, met:M446_0777